# Protein homeostasis > ubiquitin-proteasome system > ubiquitin-fold protein conjugation > SUMO conjugation (sumoylation) > SUMO E3 ligase activities > E3 ligase (SIZ1)

Organism: Triticum dicoccoides
Source: MapMan bin assignment (PLAZA 5.0)

Genes assigned to this bin (6):
LOC119301021, LOC119308536, LOC119321987, LOC119362762, TRIDC4AG029360, TRIDC4BG021080

Identifier: 19.2.2.2.4.1
Parent bin: Protein homeostasis > ubiquitin-proteasome system > ubiquitin-fold protein conjugation > SUMO conjugation (sumoylation) > SUMO E3 ligase activities
